D-glycero-D-manno-heptose 7-phosphate biosynthesis in Veronia pacifica

Class: Carbohydrate biosynthesis. Proteins placed by automatic annotation (unreviewed entries).

Sub-pathway: D-glycero-alpha-D-manno-heptose 7-phosphate and D-glycero-beta-D-manno-heptose 7-phosphate from sedoheptulose 7-phosphate
Step 1 of 1: D-sedoheptulose-7-phosphate isomerase (EC 5.3.1.28). Genes: gmhA (A8L45_15590, A0A1C3EEK1), gmhA (A8L45_07415, A0A1C3ELJ8)
  2 D-sedoheptulose 7-phosphate = D-glycero-alpha-D-manno-heptose 7-phosphate + D-glycero-beta-D-manno-heptose 7-phosphate [RHEA:27489]
